7,8-dihydroneopterin triphosphate biosynthesis in Pseudoalteromonas arctica

Class: Cofactor biosynthesis. Proteins placed by automatic annotation (unreviewed entries).

Sub-pathway: 7,8-dihydroneopterin triphosphate from GTP
Step 1 of 1: GTP cyclohydrolase I (EC 3.5.4.16). Genes: folE (HHO47_09615, A0A7Y0DSY6), folE2 (HHO47_14870, A0A7Y0DUW8)
  GTP + H2O = 7,8-dihydroneopterin 3'-triphosphate + formate + H(+) [RHEA:17473]
